Metabolic network rhea_AGRFC of Agrobacterium fabrum (strain C58 / ATCC 33970) (Agrobacterium tumefaciens (strain C58)): one group of reactions.

- NAD(P)H dehydrogenase (quinone): NADH + a quinone <=> NAD(+) + a quinol [generic compartment 1]. Genes: wrbA
- NAD(P)H dehydrogenase (quinone): NADP(+) + a quinol <=> NADPH + a quinone [generic compartment 1]. Genes: wrbA

Group: Oxidoreductases: acting on NADH or NADPH (EC 1.6)
